A KEGG organism pathway
Organism: Pseudomonas beijingensis (Prokaryotes > Bacteria > other Gammaproteobacteria > Pseudomonas)
Projected from a reference pathway through KEGG orthologs, so not all of it need apply to this organism.
Only part of this genome's gene assignments is listed here.

Reaction sequence 1 (genes listed for only part of it)
(1) Pyruvate => (S)-2-Acetolactate. (S)-2-Acetolactate + CO2 <=> 2 Pyruvate (R00226, EC 2.2.1.6). Catalysed by acetolactate synthase I/III small subunit: ilvN (PSH84_23955).
(2) (S)-2-Acetolactate <=> 3-Hydroxy-3-methyl-2-oxobutanoic acid (R05071, EC 1.1.1.86). Catalysed by ketol-acid reductoisomerase: ilvC (PSH84_23950).
(3) 3-Hydroxy-3-methyl-2-oxobutanoic acid <=> (R)-2,3-Dihydroxy-3-methylbutanoate. (R)-2,3-Dihydroxy-3-methylbutanoate + NADP+ <=> 3-Hydroxy-3-methyl-2-oxobutanoic acid + NADPH + H+ (R04440, EC 1.1.1.86). Catalysed by ketol-acid reductoisomerase: ilvC.
  Alternative to steps 2-3: (S)-2-Acetolactate => (R)-2,3-Dihydroxy-3-methylbutanoate. (R)-2,3-Dihydroxy-3-methylbutanoate + NADP+ <=> (S)-2-Acetolactate + NADPH + H+ (R04439, EC 1.1.1.86). Catalysed by ketol-acid reductoisomerase: ilvC.
(4) (R)-2,3-Dihydroxy-3-methylbutanoate => 3-Methyl-2-oxobutanoic acid. (R)-2,3-Dihydroxy-3-methylbutanoate <=> 3-Methyl-2-oxobutanoic acid + H2O (R04441, EC 4.2.1.9). Catalysed by dihydroxy-acid dehydratase: PSH84_19160.
(5) 3-Methyl-2-oxobutanoic acid => L-Valine. Reaction R01214.
(6) New starting compound: 2-Oxobutanoate => (S)-2-Aceto-2-hydroxybutanoate. Pyruvate + 2-Oxobutanoate <=> (S)-2-Aceto-2-hydroxybutanoate + CO2 (R08648, EC 2.2.1.6). Catalysed by acetolactate synthase I/III small subunit: ilvN.
(7) (S)-2-Aceto-2-hydroxybutanoate <=> (R)-3-Hydroxy-3-methyl-2-oxopentanoate (R05069, EC 1.1.1.86). Catalysed by ketol-acid reductoisomerase: ilvC.
(8) (R)-3-Hydroxy-3-methyl-2-oxopentanoate <=> (R)-2,3-Dihydroxy-3-methylpentanoate. (R)-2,3-Dihydroxy-3-methylpentanoate + NADP+ <=> (R)-3-Hydroxy-3-methyl-2-oxopentanoate + NADPH + H+ (R05068, EC 1.1.1.86). Catalysed by ketol-acid reductoisomerase: ilvC.
(9) (R)-2,3-Dihydroxy-3-methylpentanoate => (S)-3-Methyl-2-oxopentanoic acid. (R)-2,3-Dihydroxy-3-methylpentanoate <=> (S)-3-Methyl-2-oxopentanoic acid + H2O (R05070, EC 4.2.1.9). Catalysed by dihydroxy-acid dehydratase: PSH84_19160.
(10) (S)-3-Methyl-2-oxopentanoic acid => L-Isoleucine. Reaction R02199.

Reaction sequence 2
(1) 3-Methyl-2-oxobutanoic acid + Acetyl-CoA => alpha-Isopropylmalate. alpha-Isopropylmalate + CoA <=> Acetyl-CoA + 3-Methyl-2-oxobutanoic acid + H2O (R01213, EC 2.3.3.13). Catalysed by 2-isopropylmalate synthase: leuA (PSH84_08405), leuA (PSH84_09695).
(2) alpha-Isopropylmalate <=> (2R,3S)-3-Isopropylmalate. alpha-Isopropylmalate <=> 2-Isopropylmaleate + H2O (R03968, EC 4.2.1.33). Catalysed by 3-isopropylmalate/(R)-2-methylmalate dehydratase small subunit: leuD (PSH84_16580). Then: (2R,3S)-3-Isopropylmalate <=> 2-Isopropylmaleate + H2O (R04001, EC 4.2.1.33). Catalysed by 3-isopropylmalate/(R)-2-methylmalate dehydratase small subunit: leuD.
(3) (2R,3S)-3-Isopropylmalate => 4-Methyl-2-oxopentanoate. (2R,3S)-3-Isopropylmalate + NAD+ <=> (2S)-2-Isopropyl-3-oxosuccinate + NADH + H+ (R04426, EC 1.1.1.85). Catalysed by 3-isopropylmalate dehydrogenase: leuB (PSH84_23525). Then: 4-Methyl-2-oxopentanoate + CO2 <=> (2S)-2-Isopropyl-3-oxosuccinate (R01652). Non-enzymatic.

Further reactions
  L-Threonine => 2-Oxobutanoate. L-Threonine <=> 2-Oxobutanoate + Ammonia (R00996, EC 4.3.1.19). Catalysed by threonine dehydratase: ilvA (PSH84_19845), PSH84_21415.
  (R)-2-Methylmalate => 2-Methylmaleate. (R)-2-Methylmalate <=> 2-Methylmaleate + H2O (R03896, EC 4.2.1.35). Catalysed by 3-isopropylmalate/(R)-2-methylmalate dehydratase small subunit: leuD.
  2-Methylmaleate => D-erythro-3-Methylmalate. 2-Methylmaleate + H2O <=> D-erythro-3-Methylmalate (R03898, EC 4.2.1.35). Catalysed by 3-isopropylmalate/(R)-2-methylmalate dehydratase small subunit: leuD.
  D-erythro-3-Methylmalate => 2-Oxobutanoate. 2-Oxobutanoate + CO2 + NADH + H+ <=> D-erythro-3-Methylmalate + NAD+ (R00994, EC 1.1.1.85). Catalysed by 3-isopropylmalate dehydrogenase: leuB.

This pathway is Valine, leucine and isoleucine biosynthesis - Pseudomonas beijingensis.
KEGG pathway pbej00290
Class: Metabolism > Amino acid metabolism

Modules complete in this genome
  Valine/isoleucine biosynthesis, pyruvate => valine / 2-oxobutanoate => isoleucine (M00019)
  Isoleucine biosynthesis, threonine => 2-oxobutanoate => isoleucine (M00570)
